S-adenosyl-L-methionine biosynthesis in Parasulfuritortus cantonensis

Class: Amino-acid biosynthesis. Proteins placed by automatic annotation (unreviewed entries).

Sub-pathway: S-adenosyl-L-methionine from L-methionine
Step 1 of 1: methionine adenosyltransferase (EC 2.5.1.6). Genes: metK (EZJ19_11260, A0A4R1B5L9)
  L-methionine + ATP + H2O = S-adenosyl-L-methionine + phosphate + diphosphate [RHEA:21080]
